Organism: Linderina pennispora. Proteins placed by automatic annotation (unreviewed entries).

Sub-pathway: D-glyceraldehyde 3-phosphate and acetaldehyde from 2-deoxy-alpha-D-ribose 1-phosphate
Step 2 of 2: deoxyribose-phosphate aldolase (EC 4.1.2.4). Genes: DL89DRAFT_155130 (A0A1Y1W9T6)
  2-deoxy-D-ribose 5-phosphate = D-glyceraldehyde 3-phosphate + acetaldehyde [RHEA:12821]

Pathway: 2-deoxy-D-ribose 1-phosphate degradation (carbohydrate degradation) in Linderina pennispora.
